# DDR2
Organism: Callithrix jacchus

Ligands in cell-cell communication lists:
1. COL11A1: listed by ConnectomeDB2025; inferred from the human pair; PMID 36233024
2. COL11A2: listed by ConnectomeDB2025; inferred from the human pair; PMID 36233024
3. COL1A1: listed by ConnectomeDB2025; inferred from the human pair; PMID 12611880, 9659899, 9659900
4. COL1A2: listed by ConnectomeDB2025; inferred from the human pair; PMID 9659899, 9659900
5. COL2A1: listed by ConnectomeDB2025; inferred from the human pair; PMID 15544808, 17703188, 9659900
6. COL3A1: listed by ConnectomeDB2025; inferred from the human pair; PMID 9659900
7. COL4A1: listed by ConnectomeDB2025; inferred from the human pair; PMID 9659900
8. COL4A2: listed by ConnectomeDB2025; inferred from the human pair; PMID 9659900
9. COL4A3: listed by ConnectomeDB2025; inferred from the human pair; PMID 9659900
10. COL4A4: listed by ConnectomeDB2025; inferred from the human pair; PMID 9659900
11. COL4A5: listed by ConnectomeDB2025; inferred from the human pair; PMID 9659900
12. COL4A6: listed by ConnectomeDB2025; inferred from the human pair; PMID 9659900
13. COL5A1: listed by ConnectomeDB2025; inferred from the human pair; PMID 9659900
14. COL5A2: listed by ConnectomeDB2025; inferred from the human pair; PMID 9659900
15. COL5A3: listed by ConnectomeDB2025; inferred from the human pair; PMID 9659900